Lipids in Microvirga flocculans ATCC BAA 817
Subsystem of EMBL GEMs Microvirga flocculans ATCC BAA 817, a genome-scale metabolic model of Microvirga flocculans ATCC BAA 817. It holds 5 reactions and 1 gene.
The model file names no subsystems; reactions are grouped by the subsystem or pathway that their identifiers have in BiGG, VMH, KEGG or MetaCyc, so a group may be only a fragment of its pathway.

reaction | equation | compartment | EC | gene rule | PMID
Acetyl CoA C acyltransferase  decanoyl CoA | Acetyl-CoA + Decanoyl CoA <=> 3-Oxododecanoyl-CoA + CoA | cytosol | 2.3.1.16 | - | -
Acetyl CoA C acyltransferase  dodecanoyl CoA | Acetyl-CoA + Dodecanoyl CoA n C120CoA <=> 3-Oxotetradecanoyl-CoA + CoA | cytosol | - | - | -
Acyl CoA dehydrogenase  2 methylbutnoyl CoA | O2 + 2 2-Methylbutanoyl-CoA => 2 H2O + 2 Trans-2-Methylbut-2-enoyl-CoA | cytosol | 1.3.99.2 | WP_035458353.1 | -
Acyl CoA dehydrogenase  decanoyl CoA | NAD+ + Decanoyl CoA <=> Trans-Dec-2-enoyl-CoA + H+ + NADH | cytosol | 1.1.1, 1.3.99.3 | WP_035458353.1 | -
Acyl CoA dehydrogenase  dodecanoyl CoA | NAD+ + Dodecanoyl CoA n C120CoA <=> H+ + NADH + Trans Dodec 2 enoyl CoA | cytosol | - | WP_035458353.1 | -